# Non-homologous end-joining - Giardia lamblia
KEGG pathway gla03450
Organism: Giardia lamblia (Eukaryotes > Protists > Metamonada > Diplomonads)
Genes are placed on KEGG's reference pathway by orthology. The organism may not use every step.
Only part of this genome's gene assignments is listed here.
Class: Genetic Information Processing > Replication and repair

Nonhomologous end joining (NHEJ) eliminates DNA double-strand breaks (DSBs) by direct ligation. NHEJ involves binding of the KU heterodimer to double-stranded DNA ends, recruitment of DNA-PKcs (MRX complex in yeast), processing of ends, and recruitment of the DNA ligase IV (LIG4)-XRCC4 complex, which brings about ligation. A recent study shows that bacteria accomplish NHEJ using just two proteins (Ku and DNA ligase), whereas eukaryotes require many factors. NHEJ repairs DSBs at all stages of the cell cycle, bringing about the ligation of two DNA DSBs without the need for sequence homology, and so is error-prone.

Genes
- GL50803_0016953: Flap structure-specific endonuclease [K04799; EC 3.1.-.-]
